EMBL GEMs Aliiroseovarius sediminilitoris DSM 29439: Murein Recycling
Organism: Aliiroseovarius sediminilitoris DSM 29439
29 reactions and 25 genes.
The model file names no subsystems; reactions are grouped by the subsystem or pathway that their identifiers have in BiGG, VMH, KEGG or MetaCyc, so a group may be only a fragment of its pathway.

- H2O + Two disacharide linked murein units, pentapeptide crosslinked tetrapeptide (A2pm->D-ala) (middle of chain) -> Two linked disacharide pentapeptide and tetrapeptide murein units (uncrosslinked, middle of chain) in the periplasm. Murein D,D-endopeptidase (murein5px4p) (periplasm), encoded by WP_091427343.1 or WP_091430699.1.
- H2O + Three disacharide linked murein units (tetrapeptide crosslinked tetrapeptide (A2pm->D-ala) & tetrapeptide corsslinked tetrapeptide (A2pm->D-ala)) (middle of chain) -> Three disacharide linked murein units (tetrapeptide crosslinked tetrapeptide (A2pm->D-ala), one uncrosslinked tetrapaptide) (middle of chain) in the periplasm. Murein D,D-endopeptidase (murein4px4px4p) (periplasm), encoded by WP_091427343.1 or WP_091430699.1.
- Three disacharide linked murein units (tetrapeptide crosslinked tetrapeptide (A2pm->D-ala), one uncrosslinked tetrapaptide) (middle of chain) -> N-Acetyl-D-glucosamine(anhydrous)N-Acetylmuramyl-tetrapeptide + Two disacharide linked murein units, tetrapeptide corsslinked tetrapeptide (A2pm->D-ala) (middle of chain) in the periplasm. Murein lytic transglycosylase (murein4px4p4p) (periplasm), encoded by WP_091427282.1 or WP_091427621.1 or WP_091429034.1 or WP_091429342.1 or WP_091430540.1 or WP_091431525.1 or WP_091431630.1.
- N-Acetyl-D-glucosamine(anhydrous)N-Acetylmuramyl-tetrapeptide + H2O -> L-alanine-D-glutamate-meso-2,6-diaminoheptanedioate-D-alanine + N-Acetyl-D-glucosamine(anhydrous)N-Acetylmuramic acid in the periplasm. N-Acetyl-D-glucosamine(anhydrous)N-Acetylmuramyl-tetrapeptide amidase (periplasm), encoded by WP_091432340.1.
- ATP [cytosol] + H2O [cytosol] + L-alanine-D-glutamate-meso-2,6-diaminoheptanedioate-D-alanine [periplasm] -> L-alanine-D-glutamate-meso-2,6-diaminoheptanedioate-D-alanine [cytosol] + ADP [cytosol] + H+ [cytosol] + Phosphate [cytosol]. Tetrapeptide (LalaDgluMdapDala) transport via ABC system (periplasm), encoded by WP_091428348.1 and WP_091428350.1 and WP_091428352.1 and WP_091428355.1 and WP_091428357.1.
- L-alanine-D-glutamate-meso-2,6-diaminoheptanedioate-D-alanine + H2O -> L-alanine-D-glutamate-meso-2,6-diaminoheptanedioate + D-Alanine in the cytosol. Tetrapeptide L,D-carboxypeptidase, no gene assigned.
- L-alanine-D-glutamate-meso-2,6-diaminoheptanedioate + H2O -> Meso-2,6-Diaminoheptanedioate + L-alanine-D-glutamate in the cytosol. L-alanyl-gamma-D-glutamyl-meso-diaminopimelate hydrolase, no gene assigned.
- L-alanine-D-glutamate <-> L-alanine-L-glutamate in the cytosol. L-alanyl-gamma-glutamate epimerase (EC 5.1.1.20), encoded by WP_091431795.1.
- L-alanine-L-glutamate + H2O -> L-Alanine + L-Glutamate in the cytosol. L-alanyl-gamma-L-glutamate peptidase (EC 3.4.13.18), no gene assigned.
- L-alanine-D-glutamate-meso-2,6-diaminoheptanedioate + ATP + UDP-N-acetylmuramate -> ADP + H+ + Phosphate + UDP-N-acetylmuramoyl-L-alanyl-D-gamma-glutamyl-meso-2,6-diaminopimelate in the cytosol. UDP-N-acetylmuramate:L-alanyl-gamma-D-glutamyl-meso-diaminopimelate ligase, no gene assigned.
- N-Acetyl-D-glucosamine(anhydrous)N-Acetylmuramyl-tetrapeptide [periplasm] + H+ [periplasm] -> N-Acetyl-D-glucosamine(anhydrous)N-Acetylmuramyl-tetrapeptide [cytosol] + H+ [cytosol]. GlcNAc-anhMurNAc tetrapeptide transport in via proton symport (periplasm), no gene assigned.
- N-Acetyl-D-glucosamine(anhydrous)N-Acetylmuramyl-tetrapeptide + H2O -> L-alanine-D-glutamate-meso-2,6-diaminoheptanedioate-D-alanine + N-Acetyl-D-glucosamine(anhydrous)N-Acetylmuramic acid in the cytosol. N-Acetyl-D-glucosamine(anhydrous)N-Acetylmuramyl-tetrapeptide amidase, encoded by WP_091431984.1.
- N-Acetyl-D-glucosamine(anhydrous)N-Acetylmuramic acid + H2O -> N-Acetyl-D-glucosamine + 1,6-anhydrous-N-Acetylmuramate in the cytosol. N-Acetyl-D-glucosamine(anhydrous)N-Acetylmuramyl beta -1,4-N-acetylglucosaminidase, encoded by WP_091430623.1.
- N-Acetyl-D-glucosamine + ATP -> N-Acetyl-D-glucosamine 6-phosphate + ADP + H+ in the cytosol. N-acetylglucosamine kinase (EC 2.7.1.59), encoded by WP_091429679.1.
- 1,6-anhydrous-N-Acetylmuramate + ATP + H2O -> N-acetylmuramate 6-phosphate + ADP + H+ in the cytosol. 1,6-anhydrous-N-Acetylmuramate kinase, encoded by WP_091430431.1.
- N-Acetyl-D-glucosamine(anhydrous)N-Acetylmuramyl-tetrapeptide + H2O -> N-Acetyl-D-glucosamine + 1,6-anhydrous-N-Acetylmuramyl-tetrapeptide in the cytosol. N-Acetyl-D-glucosamine(anhydrous)N-Acetylmuramyl-tetrapeptide beta -1,4-N-acetylglucosaminidase, encoded by WP_091430623.1.
- 1,6-anhydrous-N-Acetylmuramyl-tetrapeptide + H2O -> L-alanine-D-glutamate-meso-2,6-diaminoheptanedioate-D-alanine + 1,6-anhydrous-N-Acetylmuramate in the cytosol. Anhydrous-N-Acetylmuramyl-tetrapeptide amidase, encoded by WP_091431984.1.
- H2O + Two disacharide linked murein units, tetrapeptide corsslinked tetrapeptide (A2pm->D-ala) (middle of chain) -> Two linked disacharide tetrapeptide murein units (uncrosslinked, middle of chain) in the periplasm. Murein D,D-endopeptidase (murein4px4p) (periplasm), encoded by WP_091427343.1 or WP_091430699.1.
- Two linked disacharide tetrapeptide murein units (uncrosslinked, middle of chain) -> 2 N-Acetyl-D-glucosamine(anhydrous)N-Acetylmuramyl-tetrapeptide in the periplasm. Murein lytic transglycosylase (murein4p4p) (periplasm), encoded by WP_091427282.1 or WP_091427621.1 or WP_091429034.1 or WP_091429342.1 or WP_091430540.1 or WP_091431525.1 or WP_091431630.1.
- H2O + Two disacharide linked murein units, tripeptide crosslinked tripeptide (A2pm->A2pm) (middle of chain) -> Two linked disacharide tripeptide murein units (uncrosslinked, middle of chain) in the periplasm. Murein L,D-endopeptidase (murein3px3p) (periplasm), encoded by WP_091427237.1 or WP_091427238.1 or WP_091428098.1 or WP_091429721.1 or WP_091431976.1.
- Two linked disacharide tripeptide murein units (uncrosslinked, middle of chain) -> 2 N-Acetyl-D-glucosamine(anhydrous)N-Acetylmuramyl-tripeptide in the periplasm. Murein lytic transglycosylase (murein3p3p) (periplasm), encoded by WP_091427282.1 or WP_091427621.1 or WP_091429034.1 or WP_091429342.1 or WP_091430540.1 or WP_091431525.1 or WP_091431630.1.
- N-Acetyl-D-glucosamine(anhydrous)N-Acetylmuramyl-tripeptide + H2O -> L-alanine-D-glutamate-meso-2,6-diaminoheptanedioate + N-Acetyl-D-glucosamine(anhydrous)N-Acetylmuramic acid in the periplasm. N-Acetyl-D-glucosamine(anhydrous)N-Acetylmuramyl-tripeptide amidase (periplasm), encoded by WP_091432340.1.
- ATP [cytosol] + H2O [cytosol] + L-alanine-D-glutamate-meso-2,6-diaminoheptanedioate [periplasm] -> L-alanine-D-glutamate-meso-2,6-diaminoheptanedioate [cytosol] + ADP [cytosol] + H+ [cytosol] + Phosphate [cytosol]. Tripeptide (LalaDgluMdap) transport via ABC system (periplasm), encoded by WP_091428348.1 and WP_091428350.1 and WP_091428352.1 and WP_091428355.1 and WP_091428357.1.
- N-Acetyl-D-glucosamine(anhydrous)N-Acetylmuramyl-tripeptide [periplasm] + H+ [periplasm] -> N-Acetyl-D-glucosamine(anhydrous)N-Acetylmuramyl-tripeptide [cytosol] + H+ [cytosol]. GlcNAc-anhMurNAc tripeptide transport in via proton symport (periplasm), no gene assigned.
- N-Acetyl-D-glucosamine(anhydrous)N-Acetylmuramyl-tripeptide + H2O -> L-alanine-D-glutamate-meso-2,6-diaminoheptanedioate + N-Acetyl-D-glucosamine(anhydrous)N-Acetylmuramic acid in the cytosol. N-Acetyl-D-glucosamine(anhydrous)N-Acetylmuramyl-tripeptide amidase, encoded by WP_091431984.1.
- N-Acetyl-D-glucosamine(anhydrous)N-Acetylmuramyl-tripeptide + H2O -> N-Acetyl-D-glucosamine + 1,6-anhydrous-N-Acetylmuramyl-tripeptide in the cytosol. N-Acetyl-D-glucosamine(anhydrous)N-Acetylmuramyl-tripeptide beta -1,4-N-acetylglucosaminidase, encoded by WP_091430623.1.
- 1,6-anhydrous-N-Acetylmuramyl-tripeptide + H2O -> L-alanine-D-glutamate-meso-2,6-diaminoheptanedioate + 1,6-anhydrous-N-Acetylmuramate in the cytosol. Anhydrous-N-Acetylmuramyl-tripeptide amidase, encoded by WP_091431984.1.
- H2O + Two disacharide linked murein units, pentapeptide corsslinked tripeptide (A2pm->A2pm) (middle of chain) -> Two linked disacharide pentapeptide and tripeptide murein units (uncrosslinked, middle of chain) in the periplasm. Murein L,D-endopeptidase (murein5px3p) (periplasm), encoded by WP_091427237.1 or WP_091427238.1 or WP_091428098.1 or WP_091429721.1 or WP_091431976.1.
- Two linked disacharide tetrapeptide and tripeptide murein units (uncrosslinked, middle of chain) -> N-Acetyl-D-glucosamine(anhydrous)N-Acetylmuramyl-tripeptide + N-Acetyl-D-glucosamine(anhydrous)N-Acetylmuramyl-tetrapeptide in the periplasm. Murein lytic transglycosylase (murein4p3p) (periplasm), encoded by WP_091427282.1 or WP_091427621.1 or WP_091429034.1 or WP_091429342.1 or WP_091430540.1 or WP_091431525.1 or WP_091431630.1.